# ABC transporters - Candidatus Desulforudis audaxviator
KEGG pathway dau02010
Organism: Candidatus Desulforudis audaxviator (Prokaryotes > Bacteria > Clostridia > Desulforudis)
Derived from the reference map by orthology, which does not show that the pathway is active here.
Class: Environmental Information Processing > Membrane transport

The ATP-binding cassette (ABC) transporters form one of the largest known protein families, and are widespread in bacteria, archaea, and eukaryotes. They couple ATP hydrolysis to active transport of a wide variety of substrates such as ions, sugars, lipids, sterols, peptides, proteins, and drugs. The structure of a prokaryotic ABC transporter usually consists of three components; typically two integral membrane proteins each having six transmembrane segments, two peripheral proteins that bind and hydrolyze ATP, and a periplasmic (or lipoprotein) substrate-binding protein. Many of the genes for the three components form operons as in fact observed in many bacterial and archaeal genomes. On the other hand, in a typical eukaryotic ABC transporter, the membrane spanning protein and the ATP-binding protein are fused, forming a multi-domain protein with the membrane-spanning domain (MSD) and the nucleotide-binding domain (NBD).

## Interactions and regulation (reference wiring, genes placed by orthology)
- Key: -> activation, -| inhibition, => induced expression, =| repressed expression, --- binding, -+- dissociation, ..> indirect effect, -/- lost interaction, ... state change.
- Orthophosphate is linked to the complex of Daud_1416 [pstB] + Daud_1958 [pstA] + Daud_1959 [pstC] + Daud_1956 [pstS] (relation type not given)
- Molybdate/Tungstate is linked to Daud_0310 [wtpA] (relation type not given)
- Tungstate is linked to the complex of Daud_1540 [tupC] + Daud_1541 [tupB] + Daud_1542 [tupA] (relation type not given)
- L-Glutamine is linked to the complex of Daud_1137 [glnQ] + Daud_1136 [glnP] + Daud_1135 [glnH] (relation type not given)
- Molybdate is linked to the complex of Daud_0412 [modC] + Daud_0411 [modB] + Daud_0410 [modA] (relation type not given)
- L-Valine/L-Leucine/L-Isoleucine is linked to the complex of Daud_0672 [livF]/Daud_1127 [livF]/Daud_1388 [livF] + Daud_0671 [livG]/Daud_1128 [livG]/Daud_1389 [livG] + Daud_0670 [livM]/Daud_1129 [livM]/Daud_1390 [livM] + Daud_0669 [livH]/Daud_1130 [livH]/Daud_1391 [livH] + Daud_0668 [livK]/Daud_1131 [livK]/Daud_1392 [livK] (relation type not given)
- Adenosine/Inosine/Uridine is linked to Daud_1909 [nupC] (relation type not given)
- Zinc cation is linked to the complex of Daud_1546 [znuC] + Daud_1547 [znuB] + Daud_0833 [znuA] (relation type not given)
- Cobalt ion is linked to the complex of Daud_0274 [cbiQ]/Daud_1859 [cbiQ] + Daud_0273 [cbiM]/Daud_1861 [cbiM] + Daud_0275 [cbiO]/Daud_1858 [cbiO] + Daud_1860 [cbiN] (relation type not given)
- Nickel is linked to the complex of Daud_0274 [cbiQ]/Daud_1859 [cbiQ] + Daud_0273 [cbiM]/Daud_1861 [cbiM] + Daud_0275 [cbiO]/Daud_1858 [cbiO] (relation type not given)
- Biotin is linked to Daud_2086 [bioY] (relation type not given)
- Biotin is linked to Daud_2086 [bioY] (relation type not given)

## Genes
- Daud_1542: extracellular solute-binding protein, family 1 [K05772]
- Daud_1541: binding-protein-dependent transport systems inner membrane component [K05773]
- Daud_1540: ABC transporter related [K06857; EC 7.3.2.6]
- Daud_0310: ABC-transporter-like protein, periplasmic substrate-binding protein [K15495]
- Daud_0410: molybdenum ABC transporter, periplasmic molybdate-binding protein [K02020]
- Daud_0411: molybdate ABC transporter, inner membrane subunit [K02018]
- Daud_0412: ABC transporter related [K02017; EC 7.3.2.5]
- Daud_1909: inner-membrane translocator [K23536]
- Daud_1956: phosphate binding protein [K02040]
- Daud_1959: phosphate ABC transporter, inner membrane subunit PstC [K02037]
- Daud_1958: phosphate ABC transporter, inner membrane subunit PstA [K02038]
- Daud_1416: phosphate ABC transporter, ATPase subunit [K02036; EC 7.3.2.1]
- Daud_1135: extracellular solute-binding protein, family 3 [K10036]
- Daud_1136: polar amino acid ABC transporter, inner membrane subunit [K10037]
- Daud_1137: ABC transporter related [K10038; EC 7.4.2.1]
- Daud_0668: Extracellular ligand-binding receptor [K01999]
- Daud_1131: Extracellular ligand-binding receptor [K01999]
- Daud_1392: Extracellular ligand-binding receptor [K01999]
- Daud_0669: inner-membrane translocator [K01997]
- Daud_1130: inner-membrane translocator [K01997]
- Daud_1391: inner-membrane translocator [K01997]
- Daud_0670: inner-membrane translocator [K01998]
- Daud_1129: inner-membrane translocator [K01998]
- Daud_1390: inner-membrane translocator [K01998]
- Daud_0671: ABC transporter related [K01995]
- Daud_1128: ABC transporter related [K01995]
- Daud_1389: ABC transporter related [K01995]
- Daud_0672: ABC transporter related [K01996]
- Daud_1127: ABC transporter related [K01996]
- Daud_1388: ABC transporter related [K01996]
- Daud_0833: periplasmic solute binding protein [K09815]
- Daud_1547: ABC-3 protein [K09816]
- Daud_1546: ABC transporter related [K09817; EC 7.2.2.20]
- Daud_1860: cobalt transport protein [K02009]
- Daud_0273: cobalamin (vitamin B12) biosynthesis CbiM protein [K02007]
- Daud_1861: cobalamin biosynthesis protein CbiM [K02007]
- Daud_0274: cobalt ABC transporter, inner membrane subunit CbiQ [K02008]
- Daud_1859: cobalt ABC transporter, inner membrane subunit CbiQ [K02008]
- Daud_0275: cobalt ABC transporter, ATPase subunit [K02006]
- Daud_1858: cobalt ABC transporter, ATPase subunit [K02006]
- Daud_1640: hypothetical protein [K16915]
- Daud_2086: BioY protein [K03523]
- Daud_0285: protein of unknown function DUF214 [K09811]
- Daud_0284: cell division ATP-binding protein FtsE [K09812]
